Isopentenyl diphosphate biosynthesis via DXP pathway in Flavisolibacter tropicus

Class: Isoprenoid biosynthesis. Proteins placed by automatic annotation (unreviewed entries).

Sub-pathway: isopentenyl diphosphate from 1-deoxy-D-xylulose 5-phosphate
Step 1 of 6: 1-deoxy-D-xylulose-5-phosphate reductoisomerase (EC 1.1.1.267). Genes: dxr (SY85_05060, A0A172TSA7)
  2-C-methyl-D-erythritol 4-phosphate + NADP(+) = 1-deoxy-D-xylulose 5-phosphate + NADPH + H(+) [RHEA:13717]
Step 2 of 6: 2-C-methyl-D-erythritol 4-phosphate cytidylyltransferase (EC 2.7.7.60). Genes: ispD (SY85_22385, A0A172U0R0)
  2-C-methyl-D-erythritol 4-phosphate + CTP + H(+) = 4-CDP-2-C-methyl-D-erythritol + diphosphate [RHEA:13429]
Step 3 of 6: 4-(cytidine 5'-diphospho)-2-C-methyl-D-erythritol kinase (EC 2.7.1.148). Genes: ispE (SY85_03880, A0A172TRZ8)
  4-CDP-2-C-methyl-D-erythritol + ATP = 4-CDP-2-C-methyl-D-erythritol 2-phosphate + ADP + H(+) [RHEA:18437]
Step 4 of 6: 2-C-methyl-D-erythritol 2,4-cyclodiphosphate synthase (EC 4.6.1.12). Genes: ispF (SY85_11475, A0A172TVC3)
  4-CDP-2-C-methyl-D-erythritol 2-phosphate = 2-C-methyl-D-erythritol 2,4-cyclic diphosphate + CMP [RHEA:23864]
Step 5 of 6: (E)-4-hydroxy-3-methylbut-2-enyl-diphosphate synthase (flavodoxin) (EC 1.17.7.3); (E)-4-hydroxy-3-methylbut-2-enyl-diphosphate synthase (ferredoxin) (EC 1.17.7.1). Genes: ispG (SY85_12250, A0A172TWP5)
  (2E)-4-hydroxy-3-methylbut-2-enyl diphosphate + oxidized [flavodoxin] + H2O + 2 H(+) = 2-C-methyl-D-erythritol 2,4-cyclic diphosphate + reduced [flavodoxin] [RHEA:43604]
  (2E)-4-hydroxy-3-methylbut-2-enyl diphosphate + 2 oxidized [2Fe-2S]-[ferredoxin] + H2O = 2-C-methyl-D-erythritol 2,4-cyclic diphosphate + 2 reduced [2Fe-2S]-[ferredoxin] + H(+) [RHEA:26119]
